One subsystem of EMBL GEMs Hyunsoonleella jejuensis DSM 21035, a genome-scale metabolic model of Hyunsoonleella jejuensis DSM 21035: 6 reactions and 2 genes.
The model file names no subsystems; reactions are grouped by the subsystem or pathway that their identifiers have in BiGG, VMH, KEGG or MetaCyc, so a group may be only a fragment of its pathway.

1. Alpha-glucuronidase, de-branching xylan
   H2O + Xylan (4 backbone units, 1 glcur side chain) <-> D-Glucuronate + Xylotetraose  (cytosol)

2. Exo-xylosidase
   3 H2O + Xylotetraose <-> 4 D-Xylose  (cytosol)
   Genes: WP_092579647.1

3. Exo-xylosidase
   2 H2O + Xylotriose <-> 3 D-Xylose  (cytosol)
   Genes: WP_092579647.1

4. Exo-xylosidase
   H2O + Xylobiose <-> 2 D-Xylose  (cytosol)
   Genes: WP_092579647.1

5. Xylanase (endo-acting) (extracellular)
   H2O + Xylan (12 backbone units, 3 glcur side chain) -> Xylan (4 backbone units, 1 glcur side chain) + Xylan (8 backbone units, 2 glcur side chain)  (extracellular space)
   Genes: WP_092576416.1

6. Xylanase (endo-acting) (extracellular)
   H2O + Xylan (8 backbone units, 2 glcur side chain) -> 2 Xylan (4 backbone units, 1 glcur side chain)  (extracellular space)
   Genes: WP_092576416.1

Genes: WP_092576416.1, WP_092579647.1

Subsystem: Xylan Metabolism